Glycerol degradation via glycerol kinase pathway in Maribacter aurantiacus

Class: Polyol metabolism. Proteins placed by automatic annotation (unreviewed entries).

Sub-pathway: sn-glycerol 3-phosphate from glycerol
Step 1 of 1: glycerol kinase (EC 2.7.1.30). Genes: glpK (FEK29_02560, A0A5R8MAS8)
  glycerol + ATP = sn-glycerol 3-phosphate + ADP + H(+) [RHEA:21644]
